# Quorum sensing - Proteiniphilum saccharofermentans
KEGG pathway psac02024
Organism: Proteiniphilum saccharofermentans (Prokaryotes > Bacteria > Bacteroidota > Proteiniphilum)
Genes are placed on KEGG's reference pathway by orthology. The organism may not use every step.
Class: Cellular Processes > Cellular community - prokaryotes

[Genes]
* PSM36_3112: Beta-mannanase [K01218; EC 3.2.1.78]
* PSM36_3113: Glycosyl hydrolase family 26 [K01218; EC 3.2.1.78]
* PSM36_3212: putative beta-mannanase [K01218; EC 3.2.1.78]
* PSM36_0211: anthranilate synthase component I [K01657; EC 4.1.3.27]
* PSM36_0212: Anthranilate/para-aminobenzoate synthase component II [K01658; EC 4.1.3.27]
* PSM36_1515: Long-chain acyl-CoA synthetase [K01897; EC 6.2.1.3]
* PSM36_1557: Long-chain acyl-CoA synthetase [K01897; EC 6.2.1.3]
* PSM36_1670: Acyl-CoA synthetase [K01897; EC 6.2.1.3]
* PSM36_3299: putative long-chain-fatty-acid-CoA ligase [K01897; EC 6.2.1.3]
* secA (PSM36_1849): Protein translocase subunit SecA [K03070; EC 7.4.2.8]
* PSM36_0354: preprotein translocase subunit SecG [K03075]
* secY (PSM36_0839): preprotein translocase subunit SecY [K03076]
* ffh (PSM36_1022): Signal recognition particle protein [K03106; EC 3.6.5.4]
* ftsY (PSM36_0681): fused signal recognition particle receptor [K03110]
* PSM36_3292: preprotein translocase subunit YajC [K03210]
* yidC (PSM36_1353): Membrane protein insertase [K03217]
* PSM36_3356: riboflavin biosynthesis protein RibD [K11752; EC 3.5.4.26, 1.1.1.193]
* PSM36_1462: SecD/SecF fusion protein [K12257]
* PSM36_2492: outer membrane protein, multidrug efflux system [K18139]
